Protoporphyrin-IX biosynthesis in Flavobacterium noncentrifugens

Class: Porphyrin-containing compound metabolism. Proteins placed by automatic annotation (unreviewed entries).

Sub-pathway: 5-aminolevulinate from L-glutamyl-tRNA(Glu)
Step 1 of 2: glutamyl-tRNA reductase (EC 1.2.1.70). Genes: hemA (SAMN04487935_0825, A0A1G8T4X8)
  (S)-4-amino-5-oxopentanoate + tRNA(Glu) + NADP(+) = L-glutamyl-tRNA(Glu) + NADPH + H(+) [RHEA:12344]
Step 2 of 2: glutamate-1-semialdehyde 2,1-aminomutase (EC 5.4.3.8). Genes: hemL (SAMN04487935_0047, A0A1G8RD19)
  (S)-4-amino-5-oxopentanoate = 5-aminolevulinate [RHEA:14265]

Sub-pathway: coproporphyrinogen-III from 5-aminolevulinate
Step 1 of 4: porphobilinogen synthase (EC 4.2.1.24). Genes: SAMN04487935_0834 (A0A1G8T5Q3)
  2 5-aminolevulinate = porphobilinogen + 2 H2O + H(+) [RHEA:24064]
Step 4 of 4: uroporphyrinogen decarboxylase (EC 4.1.1.37). Genes: hemE (SAMN04487935_0828, A0A1G8T580)
  uroporphyrinogen III + 4 H(+) = coproporphyrinogen III + 4 CO2 [RHEA:19865]

Sub-pathway: protoporphyrinogen-IX from coproporphyrinogen-III (AdoMet route)
Step 1 of 1: coproporphyrinogen dehydrogenase (EC 1.3.98.3). Genes: SAMN04487935_2114 (A0A1G8XY71)
  coproporphyrinogen III + 2 S-adenosyl-L-methionine = protoporphyrinogen IX + 2 5'-deoxyadenosine + 2 L-methionine + 2 CO2 [RHEA:15425]

Sub-pathway: protoporphyrin-IX from protoporphyrinogen-IX
Step 1 of 1. Genes: SAMN04487935_0821 (A0A1G8T4M1)
  protoporphyrinogen IX + 3 A = protoporphyrin IX + 3 AH2 [RHEA:62000]
